A KEGG organism pathway
Organism: Methylacidimicrobium sp. AP8 (Prokaryotes > Bacteria > Verrucomicrobiota > Methylacidimicrobium)
Genes are placed on KEGG's reference pathway by orthology. The organism may not use every step.

[Reactions]
- D-Arginine => 5-Guanidino-2-oxopentanoate. D-Arginine + Acceptor + H2O <=> 5-Guanidino-2-oxopentanoate + Ammonia + Reduced acceptor (R11018, EC 1.4.99.6). Catalysed by D-arginine dehydrogenase: dauA (MTHMO_0829).
- L-Alanine <=> D-Alanine (R00401, EC 5.1.1.1). Catalysed by alanine racemase: alr (MTHMO_2226).
- D-Alanine => D-Alanyl-D-alanine. ATP + 2 D-Alanine <=> ADP + Orthophosphate + D-Alanyl-D-alanine (R01150, EC 6.3.2.4). Catalysed by D-alanine-D-alanine ligase: ddlB (MTHMO_0608).
- D-Glutamine => D-Glutamate. D-Glutamine + H2O <=> D-Glutamate + Ammonia (R01579, EC 3.5.1.2). Catalysed by phosphoribosylformylglycinamidine synthase subunit PurQ / glutaminase: purQ (MTHMO_2247).
- LL-2,6-Diaminoheptanedioate <=> meso-2,6-Diaminoheptanedioate (R02735, EC 5.1.1.7). Catalysed by diaminopimelate epimerase: dapF (MTHMO_2014).
- meso-2,6-Diaminoheptanedioate => L-Lysine. meso-2,6-Diaminoheptanedioate <=> L-Lysine + CO2 (R00451, EC 4.1.1.20). Catalysed by diaminopimelate decarboxylase: lysA (MTHMO_0694).

Name of this pathway: D-Amino acid metabolism - Methylacidimicrobium sp. AP8
KEGG pathway meap00470
Class: Metabolism > Metabolism of other amino acids
